Organism: Rattus norvegicus (translated from human by orthology)

Regulation collected from pathway and interaction resources:
1. E2f4 regulates transcription of [this gene product] [HTRIdb; PMID 17531812]

Target: Fam185a
Identifier: A0A8I6AHV7